L-proline biosynthesis in Vibrio algicola

Class: Amino-acid biosynthesis. Proteins placed by automatic annotation (unreviewed entries).

Sub-pathway: L-glutamate 5-semialdehyde from L-glutamate
Step 1 of 2: glutamate 5-kinase (EC 2.7.2.11). Genes: proB (GFB47_03155, A0A5Q0TEB7)
  L-glutamate + ATP = L-glutamyl 5-phosphate + ADP [RHEA:14877]
Step 2 of 2: glutamate-5-semialdehyde dehydrogenase (EC 1.2.1.41). Genes: proA (GFB47_03160, A0A5Q0THY7)
  L-glutamate 5-semialdehyde + phosphate + NADP(+) = L-glutamyl 5-phosphate + NADPH + H(+) [RHEA:19541]

Sub-pathway: L-proline from L-glutamate 5-semialdehyde
Step 1 of 1: pyrroline-5-carboxylate reductase (EC 1.5.1.2). Genes: proC (GFB47_02335, A0A5Q0TB69)
  L-proline + NADP(+) = (S)-1-pyrroline-5-carboxylate + NADPH + 2 H(+) [RHEA:14109]
  L-proline + NAD(+) = (S)-1-pyrroline-5-carboxylate + NADH + 2 H(+) [RHEA:14105]
